Pyrimidine salvage in Thermosphaera aggregans DSM 11486

Genome GCF_000092185.1 (Crenarchaeota); 5 of 11 orthologous groups present.

- Cdd, Cytidine deaminase (COG0295; EC 3.5.4.5): TAGG_RS02765 (WP_013129417.1, 128 aa)
- SsnA, Cytosine deaminase (COG0402; EC 3.5.4.1): TAGG_RS01375 (WP_052891628.1, 466 aa), TAGG_RS01545 (WP_013129174.1, 462 aa)
- Upp, Uracil phosphoribosyltransferase (COG0035; EC 2.4.2.9): TAGG_RS01665 (WP_245522049.1, 213 aa), TAGG_RS06030 (WP_013130057.1, 221 aa)
- DeoA, Thymidine phosphorylase (COG0213; EC 2.4.2.4): TAGG_RS01915 (WP_013129247.1, 507 aa)
- Udp, Uridine phosphorylase (COG2820; EC 2.4.2.3): TAGG_RS03650 (WP_013129600.1, 291 aa), TAGG_RS05435 (WP_013129949.1, 245 aa)
Not found in this genome: PyrR (COG2065), Udk (COG0572), NrdB (COG0208), NrdA (COG0209), Tdk (COG1435), URH1 (COG1957)
